One subsystem of Pvulpinum (Penicillium-GEMs), a genome-scale metabolic model of Penicillium vulpinum: 3 reactions and 4 genes.
The model file names no subsystems; reactions are grouped by the subsystem or pathway that their identifiers have in BiGG, VMH, KEGG or MetaCyc, so a group may be only a fragment of its pathway.

1. no name ENZRXN3O-1438
   H+ + L-serine + palmitoyl-CoA -> CO2 + CoA + 3-dehydrosphinganine  (CCO-CYTOSOL)
   Genes: (PENSP8T00000003961) and (PENSP8T00000004012)

2. no name ENZRXN-19561
   3-dehydrosphinganine + NADPH + H+ -> NADP+ + D-erythro-sphinganine  (CCO-CYTOSOL)
   Genes: PENSP8T00000000635

3. dihydrospingosine C-4 hydroxylase
   2 H+ + 2 a ferrocytochrome b5 + oxygen + D-erythro-sphinganine -> phytosphingosine + 2 a ferricytochrome b5 + H2O  (CCO-CYTOSOL)
   Genes: PENSP8T00000001375

Genes: PENSP8T00000001375, PENSP8T00000000635, PENSP8T00000003961, PENSP8T00000004012

Subsystem: sphingolipid biosynthesis (plants)